Fatty acid beta-oxidation in Pseudomonas meliae

Class: Lipid metabolism. Proteins placed by automatic annotation (unreviewed entries).

Member: enoyl-CoA hydratase (EC 4.2.1.17); 3-hydroxyacyl-CoA dehydrogenase (EC 1.1.1.35); 3-hydroxybutyryl-CoA epimerase (EC 5.1.2.3); Delta(3)-Delta(2)-enoyl-CoA isomerase (EC 5.3.3.8). Genes: fadB (ALO64_04294, A0A0N8S1Q0)
  a (3S)-3-hydroxyacyl-CoA = a (2E)-enoyl-CoA + H2O [RHEA:16105]
  a (3S)-3-hydroxyacyl-CoA + NAD(+) = a 3-oxoacyl-CoA + NADH + H(+) [RHEA:22432]
  a 4-saturated-(3S)-3-hydroxyacyl-CoA = a (3E)-enoyl-CoA + H2O [RHEA:20724]
  (3S)-3-hydroxybutanoyl-CoA = (3R)-3-hydroxybutanoyl-CoA [RHEA:21760]
  a (3E)-enoyl-CoA = a 4-saturated (2E)-enoyl-CoA [RHEA:45228]
  a (3Z)-enoyl-CoA = a 4-saturated (2E)-enoyl-CoA [RHEA:45900]
Member: acetyl-CoA C-acyltransferase (EC 2.3.1.16). Genes: fadA (ALO64_04295, A0A0P9UD35)
  an acyl-CoA + acetyl-CoA = a 3-oxoacyl-CoA + CoA [RHEA:21564]
Other members. Genes: ALO64_04880 (A0A0P9YVZ9)
